Lelliottia_amnigena_S31_bc31_testmultiplegenomes (TheMEMOLab/SalmonMicrobialGenomeAtlas_SMGA): beta-Alanine metabolism
Organism: Lelliottia amnigena
3 reactions and 4 genes.
The model file names no subsystems; reactions are grouped by the subsystem or pathway that their identifiers have in BiGG, VMH, KEGG or MetaCyc, so a group may be only a fragment of its pathway.

1. L aspartate 1 carboxy lyase beta alanine forming, EC 4.1.1.11, 4.1.1.15
   H+ + L-Aspartate → CO2 + Beta-Alanine  (cytosol)
   Genes: Lelliottia_amnigena_S31_bc31__testmultiplegenomes.RAST.CDS.903

2. 3 aminopropanal NAD plus oxidoreductase, EC 1.2.1.-, 1.2.1.19, 1.2.1.3
   2 H+ + NADH + Beta-Alanine ⇌ H2O + NAD+ + Beta-Aminopropion aldehyde  (cytosol)
   Genes: Lelliottia_amnigena_S31_bc31__testmultiplegenomes.RAST.CDS.1863

3. Pantoate beta alanine ligase AMP forming, EC 6.3.2.1
   ATP + Beta-Alanine + pant_R → 2 H+ + Diphosphate + AMP + pnto_R  (cytosol)
   Genes: Lelliottia_amnigena_S31_bc31__testmultiplegenomes.RAST.CDS.902 or Lelliottia_amnigena_S31_bc31__testmultiplegenomes.RAST.CDS.901

Genes: Lelliottia_amnigena_S31_bc31__testmultiplegenomes.RAST.CDS.903, Lelliottia_amnigena_S31_bc31__testmultiplegenomes.RAST.CDS.1863, Lelliottia_amnigena_S31_bc31__testmultiplegenomes.RAST.CDS.902, Lelliottia_amnigena_S31_bc31__testmultiplegenomes.RAST.CDS.901